EMBL GEMs Streptomyces turgidiscabies Car8, a genome-scale metabolic model of Streptomyces turgidiscabies Car8: subsystems with one or two reactions
The model file names no subsystems; reactions are grouped by the subsystem or pathway that their identifiers have in BiGG, VMH, KEGG or MetaCyc, so a group may be only a fragment of its pathway.

1 2 Propanediol Catabolism
1. R Propane 1 2 diol dehydratase (12PPDRDH)
   (R)-Propane-1,2-diol => H2O + Propanal  (cytosol)
2. Methylmalonate-semialdehyde dehydrogenase (propanol) (MMSAD2), EC 1.2.1.87
   CoA + NAD+ + Propanal <=> H+ + NADH + Propanoyl-CoA  (cytosol)
   Genes: mmsA [WP_006377771_1]

Glycolysis
1. Dehydrogluconokinase (2DHGLCK), EC 2.7.1.13
   ATP + 2 H+ + 2-Dehydro-D-gluconate => ADP + 6-Phospho-2-dehydro-D-gluconate  (cytosol)
   Genes: PV735_RS35645 [WP_006383753_1]
2. Phosphogluconate 2 dehydrogenase (PGLCNDH), EC 1.1.1.43
   NADPH + 6-Phospho-2-dehydro-D-gluconate <=> 6-Phospho-D-gluconate + 2 H+ + NADP+  (cytosol)
   Genes: PV735_RS45635 [WP_006376838_1]

Benzoate degradation
1. 3-oxoadipyl-CoA thiolase (3OXCOAT), EC 2.3.1.174
   CoA + 3-Oxoadipyl-CoA => Acetyl-CoA + Succinyl-CoA  (cytosol)
   Genes: PV735_RS41220 [WP_006374786_1] or PV735_RS41305 [WP_006374806_1] or PV735_RS01815 [WP_006375008_1]

Urea cycle and metabolism of amino groups
1. 4-Aminobutyraldehyde:NAD+ oxidoreductase (4ABUTD), EC 1.2.1.3
   4-Aminobutanal + H2O + NADP+ => 4-Aminobutanoate + 2 H+ + NADPH  (cytosol)
   Genes: exaC [WP_006382697_1]

Aminosugars metabolism
1. Phosphoacetylglucosamine mutase (ACGAMPM), EC 5.4.2.3
   N-Acetyl-D-glucosamine 6-phosphate <=> N-Acetyl-D-glucosamine 1-phosphate  (cytosol)
   Genes: glmM [WP_006376033_1]

Nucleotides
1. Adenylate kinase (d form) (ADKd)
   DAMP + DATP <=> 2 DADP  (cytosol)
   Genes: PV735_RS24735 [WP_006376024_1]
2. Sulfate adenylyltransferase (SADT), EC 2.7.7.4
   ATP + H+ + Sulfate => Adenosine 5'-phosphosulfate + Diphosphate  (cytosol)
   Genes: PV735_RS20510 [WP_006381329_1] and cysD [WP_006381345_1]

Purine synthesis
1. Adenosine kinase (ADNK3)
   Adenosine + GTP => AMP + GDP + H+  (cytosol)
   Genes: PV735_RS33335 [WP_006373821_1]
2. Adenosine kinase (ADNK4)
   Adenosine + DGTP => AMP + DGDP + H+  (cytosol)
   Genes: PV735_RS33335 [WP_006373821_1]

Transport of unknown mechanism
1. Acetamide transport, extracellular (ADtr)
   Acetamide [extracellular space] <=> Acetamide [cytosol]

Coenzymes and prosthetic groups
1. 4 amino 5 hydroxymethyl 2 methylpyrimidine synthetase (AHMMPS_1)
   5-amino-1-(5-phospho-D-ribosyl)imidazole + H2O => 4-Amino-5-hydroxymethyl-2-methylpyrimidine + Glycolaldehyde + 0.5 O2 + Phosphate  (cytosol)
   Genes: WP_006373815.1

IMP Biosynthesis
1. Phosphoribosylaminoimidazole carboxylase (AIRCr), EC 4.1.1.21
   5-amino-1-(5-phospho-D-ribosyl)imidazole + CO2 <=> 5-amino-1-(5-phospho-D-ribosyl)imidazole-4-carboxylate + H+  (cytosol)
   Genes: (WP_006383760.1 and purE [WP_006383771_1]) or (WP_006383760.1 and PV735_RS12690 [WP_044473006_1])

Stickland Reaction
1. D-alanine transaminase (ALATA_D), EC 2.6.1.21
   2-Oxoglutarate + D-Alanine <=> D-Glutamate + Pyruvate  (cytosol)

Tryptophan metabolism
1. Aldehyde dehydrogenase (indole-3-acetaldehyde, NAD) (ALDD20x), EC 1.2.1.3
   H2O + NAD+ + Indole 3 acetaldehyde => 2 H+ + NADH + Indole 3 acetate  (cytosol)
   Genes: PV735_RS41010 [WP_006382460_1]
2. Tryptophan transaminase (TRPTA), EC 2.6.1.27
   2-Oxoglutarate + L-Tryptophan <=> L-Glutamate + Indolepyruvate  (cytosol)
   Genes: PV735_RS39780 [WP_006373401_1] or PV735_RS30990 [WP_006376110_1] or PV735_RS00835 [WP_006376662_1] or PV735_RS15025 [WP_006377399_1] or PV735_RS11530 [WP_006383376_1]

Purine metabolism
1. Allantoin transport in via proton symport (ALLTNt2r)
   Allantoin [extracellular space] + H+ [extracellular space] <=> Allantoin [cytosol] + H+ [cytosol]
   Genes: PV735_RS00430 [WP_006379653_1] or PV735_RS32435 [WP_006383207_1]
2. Nucleoside diphosphate kinase  ATPIDP (NDPK9), EC 2.7.4.6
   ATP + IDP => ADP + ITP  (cytosol)
   Genes: ndk [WP_006375945_1]

Ubiquinone Biosynthesis
1. S-adenosylmethione:2-demthylmenaquinone methyltransferase (menaquinone 8) (AMMQT8)
   2-Demethylmenaquinone 8 + S-Adenosyl-L-methionine + H+ => S-Adenosyl-L-homocysteine + Menaquinol 8  (cytosol)
   Genes: PV735_RS24080 [WP_006380727_1]

ATP-driven transport
1. L-arginine transport via ABC system (ARGabc), EC 3.6.3.21
   ATP [cytosol] + H2O [cytosol] + L-Arginine [extracellular space] => ADP [cytosol] + L-Arginine [cytosol] + H+ [cytosol] + Phosphate [cytosol]
   Genes: PV735_RS40275 [WP_006375080_1] and ehuC [WP_006375158_1] and WP_006380621.1

Alternate Carbon and Nitrogen source, Amines and Polyamines Metabolism
1. Betaine-aldehyde dehydrogenase (BETALDHy), EC 1.2.1.8
   Betaine aldehyde + H2O + NADP+ => Glycine betaine + 2 H+ + NADPH  (cytosol)
   Genes: PV735_RS03765 [WP_044473330_1]

Secondary transporters
1. 2-dehydro-3-deoxy-D-gluconate transport via proton symport, reversible (DDGLCNt2r)
   2-Dehydro-3-deoxy-D-gluconate [extracellular space] + H+ [extracellular space] <=> 2-Dehydro-3-deoxy-D-gluconate [cytosol] + H+ [cytosol]
2. D sorbitol transport in via proton symport (SBTt2)
   H+ [extracellular space] + D-Sorbitol [extracellular space] => H+ [cytosol] + D-Sorbitol [cytosol]

Folate biosynthesis
1. Dihydroneopterin aldolase (DHNPA_1)
   Dihydroneopterin => Glycolaldehyde + 2 Amino 4 hydroxy 6 hydroxymethyl 7 8 dihydropteridine  (cytosol)
   Genes: folB [WP_044472364_1]

UTP/CTP de novo Synthesis
1. DHORD3, EC 1.3.3.1
   (S)-Dihydroorotate + Menaquinone 6 <=> Orotate + Menaquinol 6  (cytosol)
   Genes: PV735_RS14735 [WP_044473731_1]

Phenylacetyl-CoA pathway
1. 1,2-Dihydroxy-1,2-dihydrophenylacetyl-CoA Hydratase/Isomerase/Ketothiolase complex (DHPACCOAHIT)
   CoA + 2 H2O + 1,2-Dihydroxy-1,2-dihydrophenylacetyl-CoA => (3S)-3-Hydroxyadipyl-CoA + Acetyl-CoA + H+ + H2  (cytosol)
   Genes: PV735_RS01495 [WP_006373487_1] and PV735_RS01815 [WP_006375008_1] and chcB [WP_044472319_1]

Riboflavin metabolism
1. GTP cyclohydrolase II (GTPCII)
   GTP + 3 H2O => Formate + 2 H+ + Diphosphate + 2 5 Diamino 6 hydroxy 4 5 phosphoribosylamino pyrimidine  (cytosol)
   Genes: PV735_RS14905 [WP_006378312_1] or PV735_RS42910 [WP_006380697_1]
2. Diaminohydroxyphosphoribosylaminopyrimidine deaminase (DHPPDA)
   H+ + H2O + 2 5 Diamino 6 hydroxy 4 5 phosphoribosylamino pyrimidine => 5-Amino-6-(5'-phosphoribosylamino)uracil + Ammonium  (cytosol)

Cellulose Metabolism
1. Endoglucanase (beta-1,4 glc) (extracellular) (EGLUCe)
   124 H2O + Celluose (n=500 repeating units, beta-1,4 glc) => 125 Cellulose (n=4 repeating units)  (extracellular space)
   Genes: PV735_RS30365 [WP_006373541_1]

Methane metabolism
1. Formate dehydrogenase (FDH), EC 1.2.1.2
   Formate + NAD+ => CO2 + NADH  (cytosol)
   Genes: fdhD [WP_006374103_1] and PV735_RS32550 [WP_006381009_1]

Wood Ljungadhl Pathway
1. Formate Dehydrogenase(Ferredoxin dependent) (FDH7)
   CO2 + H+ + Ferredoxin (reduced form 4:2) => Formate + Ferredoxin (oxidized form 4:2)  (cytosol)
   Genes: PV735_RS13200 [WP_006380527_1]

Photosynthesis
1. Ferredoxin---NADP+ reductase (FNOR), EC 1.18.1.2
   H+ + NADP+ + 2 Reduced ferredoxin <=> NADPH + 2 Oxidized ferredoxin  (cytosol)
2. Mehler reaction (MEHLER), EC 1.6.3.2
   H+ + NADPH + 0.5 O2 => H2O + NADP+  (cytosol)
   Genes: PV735_RS35470 [WP_006379889_1] or PV735_RS09665 [WP_086025862_1]

Respiratory chain
1. FRDO, EC 1.18.1.2
   NADP+ + Reduced ferredoxin <=> H+ + NADPH + Oxidized ferredoxin  (cytosol)
   Genes: PV735_RS24280 [WP_006377883_1] and PV735_RS24275 [WP_006377897_1]
2. LDH D1 (LDH_D1)
   D-Lactate + Menaquinone 6 => Pyruvate + Menaquinol 6  (cytosol)

One carbon pool by folate
1. Glycine cleavage complex (GCCb), EC 2.1.2.10
   5,6,7,8-Tetrahydrofolate + S Aminomethyldihydrolipoylprotein => 5,10-Methylenetetrahydrofolate + Ammonium + Dihydrolipolprotein  (cytosol)
   Genes: gcvT [WP_006379690_1]

Glutathione metabolism
1. Glutathione peridoxase (GTHPi), EC 1.11.1.9
   2 Reduced glutathione + Hydrogen peroxide => Oxidized glutathione + 2 H2O  (cytosol)
   Genes: PV735_RS11025 [WP_006379416_1]

Terpenoid backbone biosynthesis
1. Hydroxymethylglutaryl-CoA lyase (HMGL), EC 4.1.3.4
   Hydroxymethylglutaryl CoA => Acetoacetate + Acetyl-CoA  (cytosol)
   Genes: PV735_RS25860 [WP_006376626_1]

Fatty acid elongation
1. B-ketoacyl synthetase (palmitate, n-C16:0) (KAS8), EC 2.3.1.85
   Acetyl-CoA + 20 H+ + 7 Malonyl-CoA + 14 NADPH => 7 CO2 + 8 CoA + 6 H2O + Hexadecanoate (n-C16:0) + 14 NADP+  (cytosol)
   Genes: fabF [WP_006374606_1] and PV735_RS15560 [WP_006376299_1]

Channel-type facilitator
1. Potassium transport out via proton antiport (Kt3r)
   Potassium [cytosol] + H+ [extracellular space] => H+ [cytosol] + Potassium [extracellular space]
   Genes: PV735_RS03265 [WP_006379394_1]
2. Nitrite transport, extracellular (NARK)
   Nitrite [cytosol] => Nitrite [extracellular space]
   Genes: PV735_RS24875 [WP_006374478_1]

Laminarine Metabolism
1. Laminaribiase (LMN2)
   H2O + Laminaribiose => 2 D-Glucose  (cytosol)
   Genes: PV735_RS16050 [WP_006374615_1] or WP_006378683.1
2. Laminarinase (extracellular) (LMNe)
   14 H2O + Laminarin (n=30 repeat units, beta -1,3 glc) => 15 Laminaribiose  (extracellular space)
   Genes: PV735_RS01455 [WP_044471424_1]

Inositol phosphate metabolism
1. Myo Inositol 1 phosphate synthase (MI1PS), EC 5.5.1.4
   D-Glucose 6-phosphate => 1D-myo-Inositol 1-phosphate  (cytosol)
   Genes: PV735_RS46265 [WP_006378430_1] or PV735_RS05045 [WP_006383014_1]

Inositol Metabolism
1. Methylmalonate-semialdehyde dehydrogenase (malonic semialdehyde) (MMSAD3), EC 1.2.1.27
   CoA + Malonate semialdehyde + NAD+ => Acetyl-CoA + CO2 + NADH  (cytosol)
   Genes: mmsA [WP_006377771_1]

Sugar Metabolism
1. MOTS
   Maltoheptaose => Maltooligosyltrehalose  (cytosol)
   Genes: treY [WP_006381296_1]
2. MOTH
   H2O + Maltooligosyltrehalose => Maltopentaose + Trehalose  (cytosol)
   Genes: treZ [WP_006381306_1]

NAD Metabolism
1. Nicotinate-mononucleotide adenylyltransferase (NADS2), EC 6.3.5.1
   ATP + Deamino-NAD+ + L-Glutamine + H2O => AMP + L-Glutamate + H+ + NAD+ + Diphosphate  (cytosol)
   Genes: PV735_RS17480 [WP_006382313_1]
2. Nicotinamide ribonucleotide phosphohydrolase (NMNHYD), EC 3.1.3.5
   H2O + NMN => Phosphate + N Ribosylnicotinamide C11H15N2O5  (cytosol)

Nicotinate and nicotinamide metabolism
1. NAPRTase (NAPRT), EC 2.4.2.11
   H+ + Nicotinate + 5-Phospho-alpha-D-ribose 1-diphosphate => Nicotinate D-ribonucleotide + Diphosphate  (cytosol)
   Genes: PV735_RS25095 [WP_006382861_1]

Other
1. Ammomnium proton dissociation (NH3c)
   H+ + Ammonia <=> Ammonium  (cytosol)
   Genes: none (spontaneous)

Biomass and maintenance functions
1. Nucleoside-triphosphatase (ATP) (NTP1), EC 3.6.4.9
   ATP + H2O => ADP + H+ + Phosphate  (cytosol)
   Genes: dnaK [WP_006376897_1] or rsgA [WP_006382428_1] or rsgA [WP_006383420_1] or PV735_RS44000 [WP_078507383_1]
2. ATP maintenance requirement (ATPM), EC 3.6.1.15, 3.6.1.3, 3.6.1.5
   ATP + H2O => ADP + H+ + Phosphate  (cytosol)
   Genes: none (spontaneous)

Gluconeogenesis
1. Pyruvate dehydrogenase (lipoamide) (PDHa), EC 1.2.4.1
   H+ + Pyruvate + Lipoamide => CO2 + S-Acetyldihydrolipoamide  (cytosol)
   Genes: lpdA [WP_006375019_1] or (pdhA [WP_006381367_1] and WP_006383070.1)
2. Pyruvate dehydrogenase (dihydrolipoamide) reversible (PDHbr), EC 2.3.1.12
   CoA + S-Acetyldihydrolipoamide <=> Acetyl-CoA + Dihydrolipoamide  (cytosol)
   Genes: PV735_RS05750 [WP_006381386_1]

Phenylalanine metabolism
1. Phenylacetyl-CoA oxygenase/reductase (PHACOAOR)
   H2 + O2 + Phenylacetyl-CoA => 1,2-Dihydroxy-1,2-dihydrophenylacetyl-CoA  (cytosol)
   Genes: paaA [WP_006383058_1] and paaC [WP_006383061_1] and paaD [WP_006383067_1] and paaE [WP_006383074_1] and paaB [WP_006383091_1]

Respiration
1. Polyphosphate kinase (PPK2r)
   ATP + Diphosphate => ADP + Inorganic triphosphate  (cytosol)
   Genes: PV735_RS20930 [WP_006380011_1] or PV735_RS09090 [WP_086025711_1]
2. Polyphosphate kinase (PPKr)
   ATP + Phosphate => ADP + Diphosphate  (cytosol)
   Genes: PV735_RS20930 [WP_006380011_1]

CoA Biosynthesis
1. 4'-Phosphopantothenate:L-cysteine ligase (PPNCL3), EC 6.3.2.5
   D-4'-Phosphopantothenate + ATP + L-Cysteine => N-((R)-4-Phosphopantothenoyl)-L-cysteine + AMP + H+ + Diphosphate  (cytosol)
   Genes: WP_086025855.1

Vitamin B6 metabolism
1. Pyridoxine oxidase (PYDXNO), EC 1.4.3.5
   O2 + Pyridoxine => Hydrogen peroxide + Pyridoxal  (cytosol)
   Genes: WP_078507260.1

Pyridoxine Metabolism
1. Pyridoxal oxidase (PYDXO), EC 1.4.3.5
   2 Hydrogen peroxide + Pyridoxamine => 2 H2O + Ammonium + 0.5 O2 + Pyridoxal  (cytosol)
   Genes: WP_078507260.1

Raffinose Metabolism
1. Raffinose hydrolyzing enzyme (RAFH), EC 3.2.1.26
   H2O + Raffinose => D-Fructose + Melibiose  (cytosol)
   Genes: PV735_RS00470 [WP_006379651_1]

Alternate Carbon source
1. Raffinose hydrolase (RAFHpp), EC 3.2.1.26
   H2O + Raffinose => D-Fructose + Melibiose  (periplasm)

Cofactor Metabolism
1. SHCHCS
   Isochorismate + Succinic semialdehyde => 2-Succinyl-6-hydroxy-2,4-cyclohexadiene-1-carboxylate + Pyruvate  (cytosol)
2. SHCHF2
   Fe2+ + Sirohydrochlorin 2 => 2 H+ + Siroheme  (cytosol)
   Genes: WP_006379426.1

Alanine, aspartate and glutamate metabolism
1. Serine-pyruvate aminotransferase (SPTc), EC 2.6.1.51
   Pyruvate + L-Serine <=> L-Alanine + Hydroxypyruvate  (cytosol)
   Genes: PV735_RS40280 [WP_006375104_1]

Oxidoreduction of electron transfer metabolites
1. Succinyl-coA reductase (NADPH) (SSCOARy), EC 1.2.1.76
   H+ + NADPH + Succinyl-CoA <=> CoA + NADP+ + Succinic semialdehyde  (cytosol)
   Genes: WP_044472651.1

Lipopolysaccharide biosynthesis
1. DTDP-4-dehydrorhamnose reductase (TDPDRRr), EC 1.1.1.133
   DTDP-L-rhamnose + NADP+ <=> DTDP-4-dehydro-6-deoxy-L-mannose + H+ + NADPH  (cytosol)

Cofactor and Prosthetic Group Metabolism
1. Hydrogen peroxide reductase (thioredoxin) (THIORDXi), EC 1.11.1.16
   Hydrogen peroxide + Reduced thioredoxin => 2 H2O + Oxidized thioredoxin  (cytosol)
   Genes: (bcp [WP_006373880_1] and trxA [WP_006374396_1]) or (bcp [WP_006373880_1] and trxA [WP_006376459_1]) or (bcp [WP_006373880_1] and PV735_RS39245 [WP_006381064_1]) or (bcp [WP_006373880_1] and WP_086025780.1)